Tryptophan metabolism in Staphylococcus vitulinus F1028
Subsystem of AGORA2 Staphylococcus vitulinus F1028, a genome-scale metabolic model of Staphylococcus vitulinus F1028, version 2.01. It holds 12 reactions and 18 genes.

1. Acetyl Coenzyme A C-Acetyltransferase, EC 2.3.1.9
   2 Acetyl-CoA ⇌ Acetoacetyl-CoA + CoA  (cytosol)
   Genes: (g.25042.CDS.2157 or g.25042.CDS.1563 or g.25042.CDS.100) or (g.25042.CDS.2157 or g.25042.CDS.100)

2. anthranilate synthase, EC 4.1.3.27
   chorismate + L-glutamine → anthranilate + L-glutamate + H+ + Pyruvate  (cytosol)
   Genes: 1167632.5.759_2.peg or 1167632.5.760_1.peg

3. anthranilate phosphoribosyltransferase, EC 2.4.2.18
   anthranilate + 5-Phospho-alpha-D-ribose 1-diphosphate → Diphosphate + N-(5-Phospho-D-ribosyl)anthranilate  (cytosol)
   Genes: 1167632.5.758_5.peg

4. phosphoribosylanthranilate isomerase, EC 5.3.1.24
   N-(5-Phospho-D-ribosyl)anthranilate ⇌ 1-(2-Carboxyphenylamino)-1-deoxy-D-ribulose 5-phosphate  (cytosol)
   Genes: 1167632.5.756_6.peg

5. indole-3-glycerol-phosphate synthase, EC 4.1.1.48
   1-(2-Carboxyphenylamino)-1-deoxy-D-ribulose 5-phosphate + H+ → C-(3-Indolyl)-glycerol 3-phosphate + CO2 + H2O  (cytosol)
   Genes: 1167632.5.757_9.peg

6. tryptophan synthase (indoleglycerol phosphate), EC 4.2.1.20
   C-(3-Indolyl)-glycerol 3-phosphate + L-serine → Glyceraldehyde 3-phosphate + H2O + L-tryptophan  (cytosol)
   Genes: 1167632.5.754_10.peg or 1167632.5.755_11.peg

7. L-Tryptophan:Oxygen 2, 3-Oxidoreductase (Decyclizing), EC 1.13.11.11, 1.13.11.52
   O2 + L-tryptophan → N-formyl-L-kynurenine  (cytosol)
   Genes: g.25042.CDS.2024 or g.25042.CDS.2024

8. N-Formyl-L-Kynurenine Amidohydrolase, EC 3.5.1.9
   N-formyl-L-kynurenine + H2O → L-kynurenine + Formate + H+  (cytosol)
   Genes: g.25042.CDS.2513

9. tryptophan synthase (indoleglycerol phosphate), EC 4.1.2.8, 4.2.1.20
   C-(3-Indolyl)-glycerol 3-phosphate → Glyceraldehyde 3-phosphate + Indole  (cytosol)
   Genes: (g.25042.CDS.351 and g.25042.CDS.305) or g.25042.CDS.461

10. tryptophan synthase (indole), EC 4.2.1.122, 4.2.1.20
   Indole + L-serine → H2O + L-tryptophan  (cytosol)
   Genes: (g.25042.CDS.351 and g.25042.CDS.305) or g.25042.CDS.461

11. anthranilate synthase 2, EC 4.1.3.27
   chorismate + Ammonium → anthranilate + H2O + H+ + Pyruvate  (cytosol)
   Genes: g.25042.CDS.710 and g.25042.CDS.131

12. 3-Hydroxy-L-Kynurenine Hydrolase, EC 3.7.1.3
   H2O + 3-hydroxy-L-kynurenine → 3-hydroxyanthranilate + L-alanine  (cytosol)
   Genes: g.25042.CDS.2290

Genes: g.25042.CDS.2157, g.25042.CDS.1563, g.25042.CDS.100, 1167632.5.758_5.peg, 1167632.5.759_2.peg, 1167632.5.760_1.peg, g.25042.CDS.710, g.25042.CDS.131, g.25042.CDS.2513, g.25042.CDS.2290, 1167632.5.757_9.peg, 1167632.5.756_6.peg, g.25042.CDS.2024, 1167632.5.754_10.peg, 1167632.5.755_11.peg, g.25042.CDS.351, g.25042.CDS.305, g.25042.CDS.461